# Cell cycle organisation > mitosis and meiosis > sister chromatid separation > cohesin loading > adherin-recruiting kinase (CDC7)

Organism: Oryza brachyantha
Source: MapMan bin assignment (PLAZA 5.0)

Genes assigned to this bin (1):
- OB10G25820

Identifier: 13.3.4.2.2
Parent bin: Cell cycle organisation > mitosis and meiosis > sister chromatid separation > cohesin loading
